Pathway: Vitamin B6 metabolism - Agrobacterium rubi
KEGG pathway arui00750
Organism: Agrobacterium rubi (Prokaryotes > Bacteria > Alphaproteobacteria > Agrobacterium)
Derived from the reference map by orthology, which does not show that the pathway is active here.
Class: Metabolism > Metabolism of cofactors and vitamins

Pyridoxal phosphate biosynthesis, erythrose-4P => pyridoxal-P (module M00124, partly present)
1. D-Erythrose 4-phosphate <=> 4-Phospho-D-erythronate. Reaction R01825. No gene is listed for this step.
2. 4-Phospho-D-erythronate <=> 2-Oxo-3-hydroxy-4-phosphobutanoate. Reaction R04210. No gene is listed for this step.
3. 2-Oxo-3-hydroxy-4-phosphobutanoate <=> O-Phospho-4-hydroxy-L-threonine. O-Phospho-4-hydroxy-L-threonine + 2-Oxoglutarate <=> 2-Oxo-3-hydroxy-4-phosphobutanoate + L-Glutamate (R05085, EC 2.6.1.52). Catalysed by phosphoserine aminotransferase: G6M88_04850.
4. O-Phospho-4-hydroxy-L-threonine => 2-Amino-3-oxo-4-phosphonooxybutyrate. O-Phospho-4-hydroxy-L-threonine + NAD+ <=> 2-Amino-3-oxo-4-phosphonooxybutyrate + NADH + H+ (R05681, EC 1.1.1.262). Catalysed by 4-hydroxythreonine-4-phosphate dehydrogenase: pdxA (G6M88_12845).
5. 2-Amino-3-oxo-4-phosphonooxybutyrate => 3-Amino-2-oxopropyl phosphate. 2-Amino-3-oxo-4-phosphonooxybutyrate <=> 3-Amino-2-oxopropyl phosphate + CO2 (R07406, EC 1.1.1.262). Catalysed by 4-hydroxythreonine-4-phosphate dehydrogenase: pdxA.
6. 3-Amino-2-oxopropyl phosphate => Pyridoxine phosphate. 3-Amino-2-oxopropyl phosphate + 1-Deoxy-D-xylulose 5-phosphate <=> Pyridoxine phosphate + Orthophosphate + 2 H2O (R05838, EC 2.6.99.2). Catalysed by pyridoxine 5-phosphate synthase: G6M88_02725, G6M88_23635.
7. Pyridoxine phosphate => Pyridoxal phosphate. Pyridoxine phosphate + Oxygen <=> Hydrogen peroxide + Pyridoxal phosphate (R00278, EC 1.4.3.5). Catalysed by pyridoxamine 5'-phosphate oxidase: pdxH (G6M88_10935).

Further reactions
O-Phospho-4-hydroxy-L-threonine => 4-Hydroxy-L-threonine. O-Phospho-4-hydroxy-L-threonine + H2O <=> 4-Hydroxy-L-threonine + Orthophosphate (R05086, EC 4.2.3.1). Catalysed by threonine synthase: G6M88_11080.
Pyridoxal => Pyridoxal phosphate. ATP + Pyridoxal <=> ADP + Pyridoxal phosphate (R00174, EC 2.7.1.35). Catalysed by pyridoxine kinase: pdxY (G6M88_19550).
Pyridoxine <=> Pyridoxal. Pyridoxine + Oxygen <=> Pyridoxal + Hydrogen peroxide (R01711, EC 1.4.3.5). Catalysed by pyridoxamine 5'-phosphate oxidase: pdxH.
Pyridoxine => Pyridoxine phosphate. ATP + Pyridoxine <=> ADP + Pyridoxine phosphate (R01909, EC 2.7.1.35). Catalysed by pyridoxine kinase: pdxY.
Pyridoxamine phosphate => Pyridoxal phosphate. Pyridoxamine phosphate + H2O + Oxygen <=> Pyridoxal phosphate + Ammonia + Hydrogen peroxide (R00277, EC 1.4.3.5). Catalysed by pyridoxamine 5'-phosphate oxidase: pdxH.
Pyridoxamine <=> Pyridoxal. Pyridoxamine + H2O + Oxygen <=> Pyridoxal + Ammonia + Hydrogen peroxide (R01710, EC 1.4.3.5). Catalysed by pyridoxamine 5'-phosphate oxidase: pdxH.
Pyridoxamine => Pyridoxamine phosphate. ATP + Pyridoxamine <=> ADP + Pyridoxamine phosphate (R02493, EC 2.7.1.35). Catalysed by pyridoxine kinase: pdxY.
